# Mismatch repair - Streptomyces laurentii
KEGG pathway slau03430
Organism: Streptomyces laurentii (Prokaryotes > Bacteria > Actinomycetota > Streptomyces)
Projected from a reference pathway through KEGG orthologs, so not all of it need apply to this organism.
Class: Genetic Information Processing > Replication and repair

DNA mismatch repair (MMR) is a highly conserved biological pathway that plays a key role in maintaining genomic stability. MMR corrects DNA mismatches generated during DNA replication, thereby preventing mutations from becoming permanent in dividing cells. MMR also suppresses homologous recombination and was recently shown to play a role in DNA damage signaling. Defects in MMR are associated with genome-wide instability, predisposition to certain types of cancer including HNPCC, resistance to certain chemotherapeutic agents, and abnormalities in meiosis and sterility in mammalian systems. The Escherichia coli MMR pathway has been extensively studied and is well characterized. In E. coli, the mismatch-activated MutS-MutL-ATP complex licenses MutH to incise the nearest unmethylated GATC sequence. UvrD and an exonuclease generate a gap. This gap is filled by pol III and DNA ligase. The GATC sites are then methylated by Dam. Several human MMR proteins have been identified based on their homology to E. coli MMR proteins. These include human homologs of MutS and MutL. Although E. coli MutS and MutL proteins are homodimers, human MutS and MutL homologs are heterodimers. The role of hemimethylated dGATC sites as a signal for strand discrimination is not conserved from E. coli to human. Human MMR is presumed to be nick-directed in vivo, and is thought to discriminate daughter and template strands using a strand-specific nick.

## Genes
  SLA_0257: DNA ligase [K01972; EC 6.5.1.2]
  SLA_5384: DNA ligase [K01972; EC 6.5.1.2]
  SLA_1653: DNA polymerase III subunit alpha [K02337; EC 2.7.7.7]
  SLA_3685: DNA polymerase III subunit beta [K02338; EC 2.7.7.7]
  SLA_5427: DNA polymerase III beta subunit [K02338; EC 2.7.7.7]
  SLA_2231: hypothetical protein [K02340; EC 2.7.7.7]
  SLA_3371: DNA polymerase III delta prime subunit [K02341; EC 2.7.7.7]
  SLA_1033: DNA polymerase III subunit epsilon [K02342; EC 2.7.7.7]
  SLA_1380: DNA polymerase III subunit epsilon [K02342; EC 2.7.7.7]
  SLA_5987: DNA polymerase III subunit epsilon [K02342; EC 2.7.7.7]
  SLA_3911: DNA polymerase III subunits gamma and tau [K02343; EC 2.7.7.7]
  SLA_2378: single-strand binding protein [K03111]
  SLA_3713: single-stranded DNA-binding protein [K03111]
  SLA_4906: exodeoxyribonuclease VII large subunit [K03601; EC 3.1.11.6]
  SLA_4905: exodeoxyribonuclease VII small subunit [K03602; EC 3.1.11.6]
  SLA_4660: ATP-dependent DNA helicase II [K03657; EC 5.6.2.4]
  SLA_5018: ATP-dependent DNA helicase [K03657; EC 5.6.2.4]
  SLA_5022: ATP-dependent DNA helicase [K03657; EC 5.6.2.4]
